Lipoprotein biosynthesis (signal peptide cleavage) in Enterococcus dispar ATCC 51266

Class: Protein modification. Proteins placed by automatic annotation (unreviewed entries).

Other members. Genes: lspA (OMK_00796, S0KW78)
